One subsystem of EMBL GEMs Azovibrio restrictus DSM 23866, a genome-scale metabolic model of Azovibrio restrictus DSM 23866: 3 reactions.
The model file names no subsystems; reactions are grouped by the subsystem or pathway that their identifiers have in BiGG, VMH, KEGG or MetaCyc, so a group may be only a fragment of its pathway.

1. Allantoin transport in via proton symport
   Allantoin [extracellular space] + H+ [extracellular space] <=> Allantoin [cytosol] + H+ [cytosol]

2. Deoxyadenosine kinase, EC 2.7.1.76
   ATP + Deoxyadenosine => ADP + DAMP + H+  (cytosol)

3. Deoxyguanosine kinase, EC 2.7.1.113, 2.7.1.145, 2.7.1.74
   ATP + Deoxyguanosine => ADP + DGMP + H+  (cytosol)

Subsystem: Purine metabolism